Tetrahydrofolate interconversion in Natranaeroarchaeum sulfidigenes

Class: One-carbon metabolism. Proteins placed by automatic annotation (unreviewed entries).

Member: glycine hydroxymethyltransferase (EC 2.1.2.1). Genes: glyA (AArcS_1253, A0A897MK41)
  (6R)-5,10-methylene-5,6,7,8-tetrahydrofolate + glycine + H2O = (6S)-5,6,7,8-tetrahydrofolate + L-serine [RHEA:15481]
Member: methenyltetrahydrofolate cyclohydrolase (EC 3.5.4.9); methylenetetrahydrofolate dehydrogenase (NADP(+)) (EC 1.5.1.5). Genes: folD (AArcS_0945, A0A897MNN7)
  (6R)-5,10-methenyltetrahydrofolate + H2O = (6R)-10-formyltetrahydrofolate + H(+) [RHEA:23700]
  (6R)-5,10-methylene-5,6,7,8-tetrahydrofolate + NADP(+) = (6R)-5,10-methenyltetrahydrofolate + NADPH [RHEA:22812]
